Pathway: Peroxisome - Thalassotalea nanhaiensis
KEGG pathway tnn04146
Organism: Thalassotalea nanhaiensis (Prokaryotes > Bacteria > other Gammaproteobacteria > Thalassotalea)
The steps and any description are KEGG's general ones. This genome's genes are matched to them by orthology.
Only part of this genome's gene assignments is listed here.
Class: Cellular Processes > Transport and catabolism

[Genes]
  RI845_06965: hydroxymethylglutaryl-CoA lyase [K01640; EC 4.1.3.4]
  fadD (RI845_07130): long-chain-fatty-acid--CoA ligase FadD [K01897; EC 6.2.1.3]
  RI845_13390: AMP-binding protein [K01897; EC 6.2.1.3]
